ammonia assimilation cycle II in Minicystis rosea
Subsystem of Minicystis-rosea (paromita98/RECONSTRUCTION-OF-GENOME-SCALE-METABOLIC-MODEL), a genome-scale metabolic model of Minicystis rosea. It holds 4 reactions and 2 genes.

reaction | equation | compartment | EC | gene rule | PMID
rxn31278_c0: glutamine synthetase, putative | NH3 + ATP + Undecaprenyl-diphospho-N-acetylmuramoyl-(N-acetylglucosamine)-L-alanyl-D-glutamyl-L-lysyl-D-alanyl-D-alanine -> H+ + ADP + Phosphate + Undecaprenyl-diphospho-N-acetylmuramoyl-(N-acetylglucosamine)-L-alanyl-D-glutaminyl-L-lysyl-D-alanyl-D-alanine | cytosol | 6.3.1.2 | NZ_CP016211_1_11647632_11649035 | -
rxn31279_c0: glutamine synthetase, putative | NH3 + ATP + Undecaprenyl-diphospho-N-acetylmuramoyl--N-acetylglucosamine-L-ala-D-glu-meso-2-6-diaminopimeloyl-D-ala-D-ala -> H+ + ADP + Phosphate + Undecaprenyl-diphospho-N-acetylmuramoyl-(N-acetylglucosamine)-L-alanyl-D-glutaminyl-meso-2,6-diaminopimeloyl-D-alanyl-D-alanine | cytosol | 6.3.1.2 | NZ_CP016211_1_11647632_11649035 | -
rxn00187_c0: L-Glutamate:ammonia ligase (ADP-forming) | NH3 + ATP + L-Glutamate -> H+ + ADP + Phosphate + L-Glutamine | cytosol | 6.3.1.2 | NZ_CP016211_1_11647632_11649035 | -
rxn05760_c0: L-Glutamate:ferredoxin oxidoreductase (transaminating) | 2 H+ + 2-Oxoglutarate + L-Glutamine + 2 Reducedferredoxin -> 2 L-Glutamate + 2 Oxidizedferredoxin | cytosol | 1.4.7.1 | NZ_CP016211_1_13158404_13154046 | -